Isoleucine, leucine, valine biosynthesis in Candidatus Uabimicrobium amorphum SRT547

Genome GCF_009002475.1 (Planctomycetota); 5 of 11 orthologous groups present.

- IlvA, Threonine deaminase (COG1171; EC 4.3.1.19): UABAM_RS03510 (WP_151966617.1, 309 aa), UABAM_RS08635 (WP_151967597.1, 312 aa), UABAM_RS27490 (WP_229759314.1, 304 aa)
- IlvB, Acetolactate synthase large subunit (COG0028; EC 2.2.1.6): UABAM_RS02970 (WP_151966511.1, 548 aa), UABAM_RS20680 (WP_151969901.1, 538 aa), UABAM_RS28450 (WP_151971378.1, 575 aa)
- LeuA, Isopropylmalate synthase (COG0119; EC 2.3.3.13): UABAM_RS31805 (WP_151972131.1, 387 aa)
- IlvE, Branched-chain amino acid aminotransferase (COG0115; EC 2.6.1.42): UABAM_RS18760 (WP_151969542.1, 346 aa)
- AspB, Alanine aminotransferase (COG0436; EC 2.6.1.2): UABAM_RS00705 (WP_151966069.1, 369 aa), UABAM_RS00715 (WP_151966071.1, 391 aa), UABAM_RS01590 (WP_151966238.1, 400 aa), UABAM_RS05230 (WP_151966948.1, 423 aa), UABAM_RS12055 (WP_151968257.1, 398 aa)
Not found in this genome: IlvH (COG0440), IlvC (COG0059), IlvD (COG0129), LeuC (COG0065), LeuD (COG0066), TyrB (COG1448)
